Clusters of the STRING functional association network
Organism: Malus domestica

Mixed, incl. Apoptotic protease-activating factors, helical domain, and Regulation of double-strand break repair via homologous recombination: DVH24_027809, DVH24_031332, DVH24_031335, DVH24_003475, DVH24_009521, DVH24_016913, DVH24_042012, DVH24_042019, DVH24_000041, DVH24_031940, DVH24_032728, DVH24_024155, DVH24_035623, DVH24_010704, DVH24_035620, DVH24_030639, DVH24_011772, DVH24_010709, DVH24_010707, DVH24_030642, DVH24_030385, DVH24_004252, DVH24_004253, DVH24_004254, DVH24_025647, DVH24_006409, DVH24_025751, DVH24_022671, DVH24_023085, DVH24_022676, DVH24_022687
Mixed, incl. Virus X resistance protein-like, coiled-coil domain, and RING-H2 finger protein ATL20-22-like: DVH24_027809, DVH24_009521, DVH24_032728, DVH24_035623, DVH24_010704, DVH24_035620, DVH24_030639, DVH24_010709, DVH24_010707, DVH24_030642, DVH24_030385, DVH24_025647, DVH24_006409, DVH24_025751, DVH24_022671, DVH24_022676, DVH24_022687
RING-H2 finger protein ATL20-22-like, and Virus X resistance protein-like, coiled-coil domain: DVH24_035623, DVH24_010704, DVH24_010709, DVH24_010707, DVH24_030385, DVH24_025647, DVH24_006409, DVH24_025751, DVH24_022676, DVH24_022687
RING-H2 finger protein ATL20-22-like, and Virus X resistance protein-like, coiled-coil domain: DVH24_035623, DVH24_010709, DVH24_006409, DVH24_025751, DVH24_022687
RING-H2 finger protein ATL20-22-like, and Plant defense: DVH24_010704, DVH24_010707, DVH24_030385, DVH24_025647, DVH24_022676
Virus X resistance protein-like, coiled-coil domain, and Response to wounding: DVH24_027809, DVH24_009521, DVH24_032728, DVH24_030639, DVH24_030642
Mixed, incl. Regulation of double-strand break repair via homologous recombination, and N-terminal EH-domain containing protein: DVH24_031332, DVH24_031335, DVH24_003475, DVH24_016913, DVH24_042012, DVH24_042019, DVH24_000041, DVH24_031940, DVH24_024155, DVH24_011772, DVH24_004252, DVH24_004253, DVH24_004254, DVH24_023085
N-terminal EH-domain containing protein, and ENT domain: DVH24_003475, DVH24_016913, DVH24_042019, DVH24_031940, DVH24_011772
Regulation of double-strand break repair via homologous recombination, and Apoptotic protease-activating factors, helical domain: DVH24_031332, DVH24_031335, DVH24_000041, DVH24_004254, DVH24_023085
Mixed, incl. CXXC motif containing zinc binding protein, eukaryotic, and Thaumatin family: DVH24_012617, DVH24_019876, DVH24_008014, DVH24_010437, DVH24_011369, DVH24_000808, DVH24_038879
Mixed, incl. Regulation of DNA demethylation, and Protein IDA-like: DVH24_015427, DVH24_012259, DVH24_029110, DVH24_039465, DVH24_030035, DVH24_030036, DVH24_040636, DVH24_036646, DVH24_032784, DVH24_009401, DVH24_017274, DVH24_017374, DVH24_020661, DVH24_020953, DVH24_020659, DVH24_021038, DVH24_009604, DVH24_030596, DVH24_000669, DVH24_038714, DVH24_015222, DVH24_038455, DVH24_038647, DVH24_026245, DVH24_034088
Mixed, incl. Regulation of DNA demethylation, and Protein IDA-like: DVH24_029110, DVH24_039465, DVH24_030035, DVH24_030036, DVH24_040636, DVH24_036646, DVH24_032784, DVH24_009401, DVH24_017274, DVH24_017374, DVH24_021038, DVH24_009604, DVH24_030596, DVH24_000669, DVH24_038714, DVH24_015222, DVH24_038455, DVH24_038647, DVH24_034088
Mixed, incl. Protein IDA-like, and C-terminally encoded peptide: DVH24_029110, DVH24_039465, DVH24_030035, DVH24_030036, DVH24_040636, DVH24_036646, DVH24_009401, DVH24_017274, DVH24_017374, DVH24_021038, DVH24_030596, DVH24_034088
Mixed, incl. Protein IDA-like, and CLAVATA3/ESR (CLE)-related protein 9/10/11/12/13: DVH24_029110, DVH24_040636, DVH24_009401, DVH24_017274, DVH24_021038, DVH24_030596
Mixed, incl. C-terminally encoded peptide, and Increased DNA methylation 2/3-like: DVH24_039465, DVH24_030035, DVH24_030036, DVH24_036646, DVH24_017374, DVH24_034088
Regulation of DNA demethylation, and Histone H3-K18 acetylation: DVH24_032784, DVH24_009604, DVH24_000669, DVH24_038714, DVH24_038455, DVH24_038647
PIP2/PIPL1, and Protein of unknown function DUF761, plant: DVH24_015427, DVH24_012259, DVH24_020661, DVH24_020953, DVH24_020659, DVH24_026245
RING-H2 finger protein ATL20-22-like, and Defense response to fungus: DVH24_021995, DVH24_014317, DVH24_006227, DVH24_006402, DVH24_006210, DVH24_026242
Mixed, incl. Gibberellin regulated protein, and Cell division cycle protein 123: DVH24_028333, DVH24_030809, DVH24_028029, DVH24_030907, DVH24_028028, DVH24_007189, DVH24_029689, DVH24_033841, DVH24_019045, DVH24_014684, DVH24_040697, DVH24_040712, DVH24_004429, DVH24_002450, DVH24_035068, DVH24_003309, DVH24_009326, DVH24_035342, DVH24_032162, DVH24_032484, DVH24_032161, DVH24_035399, DVH24_020266, DVH24_024152, DVH24_011935, DVH24_000730, DVH24_000729, DVH24_004094, DVH24_018441, DVH24_023087
Mixed, incl. Gibberellin regulated protein, and Cell division cycle protein 123: DVH24_028333, DVH24_030809, DVH24_028029, DVH24_030907, DVH24_028028, DVH24_007189, DVH24_029689, DVH24_019045, DVH24_014684, DVH24_040697, DVH24_004429, DVH24_002450, DVH24_035068, DVH24_003309, DVH24_009326, DVH24_035342, DVH24_032162, DVH24_032484, DVH24_032161, DVH24_024152, DVH24_000730, DVH24_000729, DVH24_004094, DVH24_018441, DVH24_023087
Mixed, incl. Cell division cycle protein 123, and Gibberellin regulated protein: DVH24_028333, DVH24_030809, DVH24_028029, DVH24_030907, DVH24_028028, DVH24_014684, DVH24_004429, DVH24_002450, DVH24_003309, DVH24_009326, DVH24_035342, DVH24_032162, DVH24_032484, DVH24_032161, DVH24_000730, DVH24_000729, DVH24_004094
Mixed, incl. Cell division cycle protein 123, and Egg cell-secreted protein 1.1-1.5: DVH24_028333, DVH24_030809, DVH24_028029, DVH24_028028, DVH24_004429, DVH24_002450, DVH24_003309, DVH24_009326, DVH24_032162, DVH24_032484, DVH24_032161, DVH24_004094
Mixed, incl. Cell division cycle protein 123, and L-phenylalanine biosynthetic process: DVH24_028333, DVH24_030809, DVH24_004429, DVH24_002450, DVH24_003309, DVH24_032162, DVH24_004094
Mixed, incl. Cysteine oxygenase/2-aminoethanethiol dioxygenase, and Ribosomal L18 of archaea, bacteria, mitoch. and chloroplast: DVH24_007189, DVH24_019045, DVH24_040697, DVH24_035068, DVH24_024152, DVH24_023087
Mixed, incl. Protein PHYTOCHROME KINASE SUBSTRATE, and ADP-ribosylation factor-like protein 8A/8B: DVH24_033841, DVH24_040712, DVH24_035399, DVH24_020266, DVH24_011935
Lsm2-8 complex, and Cupin-like domain: LSM8, LSM3, DVH24_021807, DVH24_006696, DVH24_017579
Mixed, incl. Protein DA1-like, and Conserved hypothetical protein CHP01589, plant: DVH24_030659, DVH24_037251, DVH24_012840, DVH24_012744, DVH24_033665, DVH24_016674, DVH24_016639, DVH24_016737, DVH24_039508, DVH24_029302, DVH24_023804, DVH24_039626, DVH24_023637, DVH24_002010, DVH24_027165, DVH24_017329, DVH24_041640, DVH24_042000, DVH24_009383, DVH24_020080, DVH24_020370, DVH24_020267, DVH24_011879, DVH24_033600, DVH24_024196, DVH24_024195, DVH24_024877, DVH24_025017, DVH24_002766, DVH24_004342, DVH24_037994, DVH24_002831, DVH24_017547, DVH24_022322, DVH24_023034, DVH24_023158, DVH24_022439
Mixed, incl. Protein DA1-like, and Conserved hypothetical protein CHP01589, plant: DVH24_037251, DVH24_012840, DVH24_033665, DVH24_016674, DVH24_016639, DVH24_016737, DVH24_023804, DVH24_039626, DVH24_027165, DVH24_041640, DVH24_042000, DVH24_009383, DVH24_020080, DVH24_020267, DVH24_011879, DVH24_033600, DVH24_024196, DVH24_024195, DVH24_024877, DVH24_002766, DVH24_004342, DVH24_037994, DVH24_002831, DVH24_023034, DVH24_023158, DVH24_022439
Protein DA1-like, and Conserved hypothetical protein CHP01589, plant: DVH24_012840, DVH24_016639, DVH24_009383, DVH24_020080, DVH24_020267, DVH24_011879, DVH24_024196, DVH24_024195, DVH24_024877, DVH24_037994, DVH24_002831, DVH24_022439
LYRM7, LYR domain, and Conserved hypothetical protein CHP01589, plant: DVH24_020080, DVH24_011879, DVH24_024196, DVH24_024195, DVH24_022439
Protein DA1-like, and Armadillo repeat protein ABAP1/ARIA: DVH24_012840, DVH24_016639, DVH24_009383, DVH24_020267, DVH24_002831
Mixed, incl. Serine hydrolase FSH, and Cupin-like domain: DVH24_037251, DVH24_033665, DVH24_016737, DVH24_039626, DVH24_027165, DVH24_041640, DVH24_042000, DVH24_033600, DVH24_002766, DVH24_004342, DVH24_023034
Serine hydrolase FSH, and Protein DA1-like: DVH24_016737, DVH24_027165, DVH24_033600, DVH24_002766, DVH24_023034
Mixed, incl. Cupin-like domain, and C-20 gibberellin 2-beta-dioxygenase activity: DVH24_037251, DVH24_033665, DVH24_041640, DVH24_042000, DVH24_004342
Mixed, incl. Protein response to low sulfur, and Protein ENHANCED DISEASE RESISTANCE 2-like: DVH24_012744, DVH24_029302, DVH24_023637, DVH24_002010, DVH24_020370, DVH24_025017
Mixed, incl. EPIDERMAL PATTERNING FACTOR-like protein, and Protein LITTLE ZIPPER: DVH24_028045, DVH24_031285, DVH24_031268, DVH24_018721, DVH24_029156, DVH24_030225, DVH24_039264, DVH24_029624, DVH24_019612, DVH24_019159, DVH24_039860, DVH24_023681, DVH24_001705, DVH24_002002, DVH24_040582, DVH24_036407, DVH24_034956, DVH24_003487, DVH24_036436, DVH24_005891, DVH24_041746, DVH24_041634, DVH24_028509, DVH24_028715, DVH24_000345, DVH24_000421, DVH24_032179, DVH24_033156, DVH24_021078, DVH24_023941, DVH24_008078, DVH24_008445, DVH24_024866, DVH24_035888, DVH24_010505, DVH24_008975, DVH24_011405, DVH24_037827, DVH24_014759, DVH24_000717, DVH24_004272, DVH24_004311, DVH24_038363, DVH24_038470, DVH24_038880, DVH24_018378, DVH24_006240, DVH24_026047, DVH24_017777, DVH24_017815, DVH24_022451, DVH24_026128, DVH24_033892, MYB23
Mixed, incl. EPIDERMAL PATTERNING FACTOR-like protein, and Response to low humidity: DVH24_028045, DVH24_031285, DVH24_031268, DVH24_029156, DVH24_030225, DVH24_039264, DVH24_019612, DVH24_039860, DVH24_023681, DVH24_001705, DVH24_003487, DVH24_036436, DVH24_005891, DVH24_041746, DVH24_028509, DVH24_028715, DVH24_000421, DVH24_032179, DVH24_008078, DVH24_008445, DVH24_024866, DVH24_035888, DVH24_010505, DVH24_008975, DVH24_037827, DVH24_000717, DVH24_004272, DVH24_004311, DVH24_038363, DVH24_017815, DVH24_022451, DVH24_026128, DVH24_033892, MYB23
Mixed, incl. EPIDERMAL PATTERNING FACTOR-like protein, and Response to low humidity: DVH24_028045, DVH24_031285, DVH24_031268, DVH24_029156, DVH24_030225, DVH24_039264, DVH24_023681, DVH24_001705, DVH24_036436, DVH24_005891, DVH24_041746, DVH24_028509, DVH24_028715, DVH24_000421, DVH24_032179, DVH24_008078, DVH24_024866, DVH24_010505, DVH24_008975, DVH24_037827, DVH24_000717, DVH24_038363, DVH24_017815, DVH24_022451, DVH24_026128, DVH24_033892
Mixed, incl. Regulation of stomatal complex development, and External side of plasma membrane: DVH24_028045, DVH24_031268, DVH24_023681, DVH24_036436, DVH24_005891, DVH24_028509, DVH24_028715, DVH24_000421, DVH24_032179, DVH24_008078, DVH24_024866, DVH24_010505, DVH24_008975, DVH24_037827, DVH24_000717, DVH24_017815, DVH24_022451
Mixed, incl. Regulation of stomatal complex development, and External side of plasma membrane: DVH24_028045, DVH24_031268, DVH24_028509, DVH24_028715, DVH24_032179, DVH24_024866, DVH24_010505, DVH24_008975, DVH24_037827, DVH24_000717, DVH24_022451
